L-isoleucine biosynthesis in Caproicibacter fermentans

Class: Amino-acid biosynthesis. Proteins placed by automatic annotation (unreviewed entries).

Sub-pathway: L-isoleucine from 2-oxobutanoate
Step 1 of 4: acetolactate synthase (EC 2.2.1.6). Genes: ilvB (CAFE_16190, A0A6N8HZ14), ilvH (CAFE_16180, A0A6N8HZK9), ilvB1 (CAFE_34030, A0A6N8I3D1)
  2 pyruvate + H(+) = (2S)-2-acetolactate + CO2 [RHEA:25249]
Step 2 of 4: ketol-acid reductoisomerase (NADP(+)) (EC 1.1.1.86); ketol-acid reductoisomerase [NAD(P)(+)] (EC 1.1.1.383). Genes: ilvC (CAFE_16170, A0A6N8HYL9)
  (2R)-2,3-dihydroxy-3-methylbutanoate + NADP(+) = (2S)-2-acetolactate + NADPH + H(+) [RHEA:22068]
  (2R,3R)-2,3-dihydroxy-3-methylpentanoate + NADP(+) = (S)-2-ethyl-2-hydroxy-3-oxobutanoate + NADPH + H(+) [RHEA:13493]
Step 3 of 4: dihydroxy-acid dehydratase (EC 4.2.1.9). Genes: ilvD (CAFE_37860, A0A6N8I698)
  (2R)-2,3-dihydroxy-3-methylbutanoate = 3-methyl-2-oxobutanoate + H2O [RHEA:24809]
  (2R,3R)-2,3-dihydroxy-3-methylpentanoate = (S)-3-methyl-2-oxopentanoate + H2O [RHEA:27694]
Step 4 of 4: branched-chain-amino-acid transaminase (EC 2.6.1.42). Genes: ilvE (CAFE_19000, A0A6N8HZJ4)
  L-isoleucine + 2-oxoglutarate = (S)-3-methyl-2-oxopentanoate + L-glutamate [RHEA:24801]
  L-valine + 2-oxoglutarate = 3-methyl-2-oxobutanoate + L-glutamate [RHEA:24813]
  L-leucine + 2-oxoglutarate = 4-methyl-2-oxopentanoate + L-glutamate [RHEA:18321]
